Organism: Ruegeria marisrubri. Proteins placed by automatic annotation (unreviewed entries).

Sub-pathway: (S)-tetrahydrodipicolinate from L-aspartate
Step 1 of 4: aspartate kinase (EC 2.7.2.4). Genes: AVO45_05350 (A0A0X3TXQ4)
  L-aspartate + ATP = 4-phospho-L-aspartate + ADP [RHEA:23776]
Step 2 of 4: aspartate-semialdehyde dehydrogenase (EC 1.2.1.11). Genes: asd (AVO45_16160, A0A0X3TC50)
  L-aspartate 4-semialdehyde + phosphate + NADP(+) = 4-phospho-L-aspartate + NADPH + H(+) [RHEA:24284]
Step 3 of 4: 4-hydroxy-tetrahydrodipicolinate synthase (EC 4.3.3.7). Genes: dapA (AVO45_12190, A0A0X3TLL0)
  L-aspartate 4-semialdehyde + pyruvate = (2S,4S)-4-hydroxy-2,3,4,5-tetrahydrodipicolinate + H2O + H(+) [RHEA:34171]
Step 4 of 4: 4-hydroxy-tetrahydrodipicolinate reductase (EC 1.17.1.8). Genes: dapB (AVO45_13795, A0A0X3TD05)
  (S)-2,3,4,5-tetrahydrodipicolinate + NADP(+) + H2O = (2S,4S)-4-hydroxy-2,3,4,5-tetrahydrodipicolinate + NADPH + H(+) [RHEA:35331]
  (S)-2,3,4,5-tetrahydrodipicolinate + NAD(+) + H2O = (2S,4S)-4-hydroxy-2,3,4,5-tetrahydrodipicolinate + NADH + H(+) [RHEA:35323]

Sub-pathway: LL-2,6-diaminopimelate from (S)-tetrahydrodipicolinate (succinylase route)
Step 1 of 3: 2,3,4,5-tetrahydropyridine-2,6-dicarboxylate N-succinyltransferase (EC 2.3.1.117). Genes: dapD (AVO45_18210, A0A0X3U8G6)
  (S)-2,3,4,5-tetrahydrodipicolinate + succinyl-CoA + H2O = (S)-2-succinylamino-6-oxoheptanedioate + CoA [RHEA:17325]
Step 3 of 3: succinyl-diaminopimelate desuccinylase (EC 3.5.1.18). Genes: dapE (AVO45_18195, A0A0X3U8L7)
  N-succinyl-(2S,6S)-2,6-diaminopimelate + H2O = (2S,6S)-2,6-diaminopimelate + succinate [RHEA:22608]

Sub-pathway: DL-2,6-diaminopimelate from LL-2,6-diaminopimelate
Step 1 of 1: diaminopimelate epimerase (EC 5.1.1.7). Genes: dapF (AVO45_09395, A0A0X3TQZ4)
  (2S,6S)-2,6-diaminopimelate = meso-2,6-diaminopimelate [RHEA:15393]

Sub-pathway: L-lysine from DL-2,6-diaminopimelate
Step 1 of 1: diaminopimelate decarboxylase (EC 4.1.1.20). Genes: lysA (AVO45_11565, A0A0X3TL89)
  meso-2,6-diaminopimelate + H(+) = L-lysine + CO2 [RHEA:15101]

Pathway: L-lysine biosynthesis via DAP pathway (amino-acid biosynthesis) in Ruegeria marisrubri.
